One subsystem of EMBL GEMs Fulvivirga imtechensis AK7, a genome-scale metabolic model of Fulvivirga imtechensis AK7: 20 reactions and 23 genes.
The model file names no subsystems; reactions are grouped by the subsystem or pathway that their identifiers have in BiGG, VMH, KEGG or MetaCyc, so a group may be only a fragment of its pathway.

1. 3-deoxy-D-arabino-heptulosonate 7-phosphate synthetase, EC 2.5.1.54
   D-Erythrose 4-phosphate + H2O + Phosphoenolpyruvate → 2-Dehydro-3-deoxy-D-arabino-heptonate 7-phosphate + Phosphate  (cytosol)
   Genes: WP_009578754.1 or WP_009580670.1

2. 3-dehydroquinate synthase, EC 4.2.3.4
   2-Dehydro-3-deoxy-D-arabino-heptonate 7-phosphate → 3-Dehydroquinate + Phosphate  (cytosol)
   Genes: WP_009578753.1 or WP_009581924.1

3. 3-dehydroquinate dehydratase, irreversible, EC 4.2.1.10
   3-Dehydroquinate → 3-Dehydroshikimate + H2O  (cytosol)
   Genes: WP_009581178.1

4. Shikimate dehydrogenase, EC 1.1.1.282
   3-Dehydroshikimate + H+ + NADPH ⇌ NADP+ + Shikimate  (cytosol)
   Genes: WP_009579772.1

5. Shikimate kinase, EC 2.7.1.71
   ATP + Shikimate → ADP + H+ + Shikimate 5-phosphate  (cytosol)
   Genes: WP_009581924.1

6. 3-phosphoshikimate 1-carboxyvinyltransferase, EC 2.5.1.19
   Phosphoenolpyruvate + Shikimate 5-phosphate ⇌ 5-O-(1-Carboxyvinyl)-3-phosphoshikimate + Phosphate  (cytosol)
   Genes: WP_009578751.1

7. Chorismate synthase, EC 4.2.3.5
   5-O-(1-Carboxyvinyl)-3-phosphoshikimate → Chorismate + Phosphate  (cytosol)
   Genes: WP_009580072.1

8. Anthranilate synthase, EC 4.1.3.27
   Chorismate + L-Glutamine → Anthranilate + L-Glutamate + H+ + Pyruvate  (cytosol)
   Genes: WP_009580663.1 or WP_009580665.1 or (WP_009580032.1 and WP_009580663.1) or (WP_009580663.1 and WP_009580664.1) or (WP_009580664.1 and WP_009582280.1)

9. Anthranilate phosphoribosyltransferase, EC 2.4.2.18
   Anthranilate + 5-Phospho-alpha-D-ribose 1-diphosphate → Diphosphate + N-(5-Phospho-D-ribosyl)anthranilate  (cytosol)
   Genes: WP_009580663.1 or WP_009580665.1

10. Phosphoribosylanthranilate isomerase (irreversible), EC 5.3.1.24
   N-(5-Phospho-D-ribosyl)anthranilate → 1-(2-Carboxyphenylamino)-1-deoxy-D-ribulose 5-phosphate  (cytosol)
   Genes: WP_009580667.1

11. Indole-3-glycerol-phosphate synthase, EC 4.1.1.48
   1-(2-Carboxyphenylamino)-1-deoxy-D-ribulose 5-phosphate + H+ → C'-(3-Indolyl)-glycerol 3-phosphate + CO2 + H2O  (cytosol)
   Genes: WP_009580666.1

12. Tryptophan synthase (indoleglycerol phosphate), EC 4.2.1.20
   C'-(3-Indolyl)-glycerol 3-phosphate + L-Serine → Glyceraldehyde 3-phosphate + H2O + L-Tryptophan  (cytosol)
   Genes: WP_009580669.1

13. Tryptophan synthase (indoleglycerol phosphate), EC 4.2.1.20
   C'-(3-Indolyl)-glycerol 3-phosphate → Glyceraldehyde 3-phosphate + Indole  (cytosol)
   Genes: WP_009580669.1

14. Tryptophan synthase (indole), EC 4.2.1.20
   Indole + L-Serine → H2O + L-Tryptophan  (cytosol)
   Genes: WP_009580668.1

15. Phenylalanine transaminase, EC 2.6.1.9
   2-Oxoglutarate + L-Phenylalanine ⇌ L-Glutamate + Phenylpyruvate  (cytosol)
   Genes: WP_009578666.1 or WP_009579177.1 or WP_009579317.1 or WP_009582022.1

16. Tyrosine transaminase, EC 2.6.1.1, 2.6.1.5, 2.6.1.57
   2-Oxoglutarate + L-Tyrosine ⇌ 3-(4-Hydroxyphenyl)pyruvate + L-Glutamate  (cytosol)
   Genes: WP_009578666.1 or WP_009579177.1 or WP_009582022.1

17. Indolepyruvate ferredoxin oxidoreductase (phenylpyvurate)
   CoA + Phenylpyruvate + Ferredoxin (oxidized form 4:2) ⇌ CO2 + H+ + Phenylacetyl-CoA + Ferredoxin (reduced form 4:2)  (cytosol)

18. Chorismate mutase, EC 5.4.99.5
   Chorismate → Prephenate  (cytosol)
   Genes: WP_009578754.1 or WP_009582021.1

19. Prephenate dehydrogenase, EC 1.3.1.12
   NAD+ + Prephenate → 3-(4-Hydroxyphenyl)pyruvate + CO2 + NADH  (cytosol)
   Genes: WP_009582023.1

20. Prephenate dehydratase, EC 4.2.1.91
   H+ + Prephenate → CO2 + H2O + Phenylpyruvate  (cytosol)
   Genes: WP_009582021.1

Genes: WP_009580663.1, WP_009580665.1, WP_009580032.1, WP_009580664.1, WP_009582280.1, WP_009578754.1, WP_009582021.1, WP_009580072.1, WP_009580670.1, WP_009578753.1, WP_009581924.1, WP_009581178.1, WP_009580666.1, WP_009578666.1, WP_009579177.1, WP_009579317.1, WP_009582022.1, WP_009582023.1, WP_009580667.1, WP_009578751.1, WP_009579772.1, WP_009580669.1, WP_009580668.1

Subsystem: Tyrosine, Tryptophan, and Phenylalanine Metabolism